Tetrahydrofolate biosynthesis in Halogeometricum pallidum JCM 14848

Class: Cofactor biosynthesis. Proteins placed by automatic annotation (unreviewed entries).

Sub-pathway: 2-amino-4-hydroxy-6-hydroxymethyl-7,8-dihydropteridine diphosphate from 7,8-dihydroneopterin triphosphate
Step 3 of 4: dihydroneopterin aldolase (EC 4.1.2.25). Genes: mptD (C474_12541, M0D4T4)
  7,8-dihydroneopterin = 6-hydroxymethyl-7,8-dihydropterin + glycolaldehyde [RHEA:10540]
Step 4 of 4: 2-amino-4-hydroxy-6-hydroxymethyldihydropteridine diphosphokinase (EC 2.7.6.3). Genes: mptE (C474_01687, M0DK20)
  6-hydroxymethyl-7,8-dihydropterin + ATP = (7,8-dihydropterin-6-yl)methyl diphosphate + AMP + H(+) [RHEA:11412]
